# Butanoate metabolism - Alistipes indistinctus
KEGG pathway ait00650
Organism: Alistipes indistinctus (Prokaryotes > Bacteria > Bacteroidota > Alistipes)
Genes are placed on KEGG's reference pathway by orthology. The organism may not use every step.
Class: Metabolism > Carbohydrate metabolism

## Reactions
- L-Glutamate => 4-Aminobutanoate. L-Glutamate <=> 4-Aminobutanoate + CO2 (R00261, EC 4.1.1.15). Catalysed by glutamate decarboxylase: AI2BBH_23050.
- Succinate <=> Fumarate. Quinone + Succinate <=> Hydroquinone + Fumarate (R02164, EC 1.3.5.1). Catalysed by succinate dehydrogenase flavoprotein subunit: AI2BBH_11160; succinate dehydrogenase iron-sulfur subunit: AI2BBH_11170; succinate dehydrogenase cytochrome b subunit: AI2BBH_11150.
- Pyruvate => (S)-2-Acetolactate. (S)-2-Acetolactate + CO2 <=> 2 Pyruvate (R00226, EC 2.2.1.6). Catalysed by acetolactate synthase I/II/III large subunit: ilvB (AI2BBH_16240); acetolactate synthase I/III small subunit: AI2BBH_16230.
- Pyruvate => Acetyl-CoA. 2 Reduced ferredoxin + Acetyl-CoA + CO2 + 2 H+ <=> 2 Oxidized ferredoxin + Pyruvate + CoA (R01196, EC 1.2.7.1, 1.2.7.11). Catalysed by 2-oxoglutarate/2-oxoacid ferredoxin oxidoreductase subunit alpha: AI2BBH_23690; 2-oxoglutarate/2-oxoacid ferredoxin oxidoreductase subunit beta: AI2BBH_23680; pyruvate-ferredoxin/flavodoxin oxidoreductase: AI2BBH_08930.
- Butanoyl-CoA <=> Butanoylphosphate. Butanoyl-CoA + Orthophosphate <=> CoA + Butanoylphosphate (R01174, EC 2.3.1.19). Catalysed by phosphate butyryltransferase: ptb (AI2BBH_21760).
- Butanoic acid <=> Butanoylphosphate. ATP + Butanoic acid <=> ADP + Butanoylphosphate (R01688, EC 2.7.2.7). Catalysed by butyrate kinase: buk1 (AI2BBH_21750).
- Glutaconyl-1-CoA => Crotonoyl-CoA. Glutaconyl-1-CoA <=> Crotonoyl-CoA + CO2 (R03028, EC 1.3.8.6, 7.2.4.5). Catalysed by carboxybiotin decarboxylase: AI2BBH_03070; glutaconyl-CoA/methylmalonyl-CoA decarboxylase subunit gamma: AI2BBH_03060.
